Organism: Herbaspirillum seropedicae SmR1. Proteins placed by automatic annotation (unreviewed entries).

Sub-pathway: glutaryl-CoA from L-lysine
Step 6 of 6: dihydrolipoyllysine-residue succinyltransferase (EC 2.3.1.61). Genes: sucB (Hsero_2968, D8IZW6)
  N(6)-[(R)-dihydrolipoyl]-L-lysyl-[protein] + succinyl-CoA = N(6)-[(R)-S(8)-succinyldihydrolipoyl]-L-lysyl-[protein] + CoA [RHEA:15213]

Pathway: L-lysine degradation via saccharopine pathway (amino-acid degradation) in Herbaspirillum seropedicae SmR1.
